(R)-mevalonate degradation in Flavobacterium sinopsychrotolerans

Class: Metabolic intermediate metabolism. Proteins placed by automatic annotation (unreviewed entries).

Sub-pathway: (S)-3-hydroxy-3-methylglutaryl-CoA from (R)-mevalonate
Step 1 of 1: hydroxymethylglutaryl-CoA reductase (EC 1.1.1.88). Genes: SAMN04487942_3030 (A0A1H8QLG0)
  (R)-mevalonate + 2 NAD(+) + CoA = (3S)-3-hydroxy-3-methylglutaryl-CoA + 2 NADH + 2 H(+) [RHEA:14833]
